Organism: Arabidopsis thaliana
Source: PlantRegMap
Method: promoter scan with the factor's binding motif, no further support

Genes with the motif in their promoter (209):
ABCC1, ABCG30, AGL83, APC1, ARI5, ASG2, AT1G02540, AT1G02550, AT1G04380, AT1G05615, AT1G06980, AT1G12130, AT1G13510, AT1G13608, AT1G14250, AT1G15590, AT1G17090, AT1G19330, AT1G22690, AT1G23149, AT1G23150, AT1G24200, AT1G28695, AT1G31720, AT1G34418,
AT1G36622, AT1G55760, AT1G58050, AT1G58055, AT1G61670, AT1G61880, AT1G65120, AT1G65342, AT1G66790, AT1G70030, AT1G72460, AT1G75800, AT1G78530, AT2G02650, AT2G09388, AT2G11773, AT2G16460, AT2G16668, AT2G18200, AT2G18210, AT2G18920, AT2G20453, AT2G23160, AT2G29370, AT2G33300,
AT2G35742, AT2G35744, AT2G35747, AT2G38420, AT3G07320, AT3G10180, AT3G10190, AT3G10460, AT3G14820, AT3G16530, AT3G16840, AT3G21790, AT3G26360, AT3G27416, AT3G27420, AT3G46300, AT3G46770, AT3G50674, AT3G53140, AT3G58030, AT4G00090, AT4G00170, AT4G02320, AT4G02800, AT4G05265,
AT4G05270, AT4G05310, AT4G05380, AT4G08670, AT4G10955, AT4G11860, AT4G11970, AT4G12870, AT4G13680, AT4G14820, AT4G19580, AT4G21170, AT4G26240, AT4G26980, AT4G28240, AT4G28400, AT4G31960, AT4G35670, AT4G36790, AT4G39020, AT5G03090, AT5G03220, AT5G05070, AT5G12440, AT5G17950,
AT5G18090, AT5G22791, AT5G25400, AT5G25590, AT5G28821, AT5G36310, AT5G36320, AT5G36340, AT5G36350, AT5G36360, AT5G36370, AT5G36380, AT5G36390, AT5G36400, AT5G36410, AT5G36420, AT5G36430, AT5G36440, AT5G36450, AT5G36460, AT5G36470, AT5G36480, AT5G36500, AT5G36520, AT5G36540,
AT5G36550, AT5G36657, AT5G36658, AT5G36659, AT5G36662, AT5G36739, AT5G38960, AT5G42010, AT5G43185, AT5G43730, AT5G44630, AT5G47250, AT5G47260, AT5G47440, AT5G59390, AT5G61510, AT5G62340, AT5G62400, AT5G63240, AT5G65533, AT5G65535, AT5G66270, AT5G66607, ATERDJ2B, ATS1,
AXS2, BAP2, BGAL10, CHI, CRK13, CRK15, CSLC04, CYCP2;1, DRM2, EPS1, ESB1, FEI2, FKF1, FRO3, GATA5, GGH2, GGP3, GID1C, GLIP7, GMD1, GolS6, HBP1, IAA5, IAA7, ICR1,
IPS1, LBD1, LCR51, MBD7, MBD9, MC8, MES11, NAC003, NAC048, NDPK3, ORG1, PAS1, PHT4;6, PMZ, Pnsl5, RCF3, RCI2A, RLP48, RPS15, scpl44, SLK1, SOUL-1, SPS2F, TDP1, TET11,
TSC10A, UCC3, UGE5, URH2, VAG2, VTE1, WNK4, WRNEXO, ZIFL1

Regulon: NAC025 targets
Transcription factor gene: AT1G61110
Family: NAC
Product: NAC domain containing protein 25
